Nonribosomal peptide structures - Kurthia zopfii
KEGG pathway kzo01054
Organism: Kurthia zopfii (Prokaryotes > Bacteria > Bacilli > Kurthia)
Projected from a reference pathway through KEGG orthologs, so not all of it need apply to this organism.
Class: Metabolism > Metabolism of terpenoids and polyketides

[Genes]
* NCTC404_01310: Aspartate racemase [K01779; EC 5.1.1.13]
